One subsystem of EMBL GEMs Vibrio nigripulchritudo SFn1, a genome-scale metabolic model of Vibrio nigripulchritudo SFn1: 171 reactions and 176 genes.
The model file names no subsystems; reactions are grouped by the subsystem or pathway that their identifiers have in BiGG, VMH, KEGG or MetaCyc, so a group may be only a fragment of its pathway.

reaction | equation | compartment | EC | gene rule | PMID
4-amino-4-deoxychorismate synthase | Chorismate + L-Glutamine → 4-amino-4-deoxychorismate + L-Glutamate | cytosol | 2.6.1.85 | WP_022550919.1 and WP_022551954.1 | -
4-aminobenzoate synthase | 4-amino-4-deoxychorismate → 4-Aminobenzoate + H+ + Pyruvate | cytosol | 4.1.3.38 | WP_022551188.1 or WP_022551189.1 | -
Dihydropteroate synthase | 4-Aminobenzoate + 6-hydroxymethyl-dihydropterin pyrophosphate → Dihydropteroate + Diphosphate | cytosol | 2.5.1.15 | WP_022551469.1 | -
Dihydrofolate synthase | ATP + Dihydropteroate + L-Glutamate → ADP + 7,8-Dihydrofolate + H+ + Phosphate | cytosol | 6.3.2.17 | WP_022550022.1 | -
Dihydrofolate reductase | 7,8-Dihydrofolate + H+ + Nicotinamide adenine dinucleotide phosphate - reduced ⇌ Nicotinamide adenine dinucleotide phosphate + 5,6,7,8-Tetrahydrofolate | cytosol | 1.5.1.3 | WP_022551547.1 | -
1-deoxy-D-xylulose 5-phosphate synthase | Glyceraldehyde 3-phosphate + H+ + Pyruvate → CO2 + 1-deoxy-D-xylulose 5-phosphate | cytosol | 2.2.1.7 | WP_022549931.1 | -
1-deoxy-D-xylulose reductoisomerase | 1-deoxy-D-xylulose 5-phosphate + H+ + Nicotinamide adenine dinucleotide phosphate - reduced → 2-C-methyl-D-erythritol 4-phosphate + Nicotinamide adenine dinucleotide phosphate | cytosol | 1.1.1.267 | WP_022551283.1 | -
2-C-methyl-D-erythritol 4-phosphate cytidylyltransferase | 2-C-methyl-D-erythritol 4-phosphate + CTP + H+ → 4-(cytidine 5'-diphospho)-2-C-methyl-D-erythritol + Diphosphate | cytosol | 2.7.7.60 | WP_022549545.1 | -
4-(cytidine 5'-diphospho)-2-C-methyl-D-erythritol kinase | 4-(cytidine 5'-diphospho)-2-C-methyl-D-erythritol + ATP → 2-phospho-4-(cytidine 5'-diphospho)-2-C-methyl-D-erythritol + ADP + H+ | cytosol | 2.7.1.148 | WP_022551399.1 | -
2-C-methyl-D-erythritol 2,4-cyclodiphosphate synthase | 2-phospho-4-(cytidine 5'-diphospho)-2-C-methyl-D-erythritol → 2-C-methyl-D-erythritol 2,4-cyclodiphosphate + CMP | cytosol | 4.6.1.12 | ispF [WP_004401308_1] | -
2C-methyl-D-erythritol 2,4 cyclodiphosphate dehydratase | 2-C-methyl-D-erythritol 2,4-cyclodiphosphate + Nicotinamide adenine dinucleotide - reduced → 1-hydroxy-2-methyl-2-(E)-butenyl 4-diphosphate + H2O + Nicotinamide adenine dinucleotide | cytosol | - | ispG [WP_004401977_1] | -
1-hydroxy-2-methyl-2-(E)-butenyl 4-diphosphate reductase (dmpp) | H+ + 1-hydroxy-2-methyl-2-(E)-butenyl 4-diphosphate + Nicotinamide adenine dinucleotide - reduced → Dimethylallyl diphosphate + H2O + Nicotinamide adenine dinucleotide | cytosol | 1.17.1.2 | rpsA [WP_004406055_1] or WP_022589846.1 | -
Dimethylallyltranstransferase | Dimethylallyl diphosphate + Isopentenyl diphosphate → Geranyl diphosphate + Diphosphate | cytosol | 2.5.1.1 | WP_022549932.1 | -
Geranyltranstransferase | Geranyl diphosphate + Isopentenyl diphosphate → Farnesyl diphosphate + Diphosphate | cytosol | 2.5.1.10 | WP_022549932.1 | -
Heme O synthase | Farnesyl diphosphate + H2O + Protoheme → Heme O + Diphosphate | cytosol | 2.5.1.- | cyoE [WP_004399345_1] or WP_022550163.1 | -
Octaprenyl pyrophosphate synthase | Farnesyl diphosphate + 5 Isopentenyl diphosphate → All-trans-Octaprenyl diphosphate + 5 Diphosphate | cytosol | 2.5.1.90 | WP_022551551.1 | -
1,4-dihydroxy-2-naphthoate octaprenyltransferase | 1,4-Dihydroxy-2-naphthoate + All-trans-Octaprenyl diphosphate → 2-Demethylmenaquinone 8 + CO2 + H+ + Diphosphate | cytosol | - | WP_022551987.1 | -
S-adenosylmethione:2-demethylmenaquinone methyltransferase | 2-Demethylmenaquinone 8 + S-Adenosyl-L-methionine → S-Adenosyl-L-homocysteine + H+ + Menaquinone 8 | cytosol | - | WP_004405373.1 or WP_022550573.1 or ubiE [WP_022551858_1] | -
L-aspartate oxidase | L-Aspartate + Menaquinone 8 → H+ + Iminoaspartate + Menaquinol 8 | cytosol | - | nadB [WP_004401331_1] | -
Quinolinate synthase | Dihydroxyacetone phosphate + Iminoaspartate → 2 H2O + Phosphate + Quinolinate | cytosol | 2.5.1.72 | nadA [WP_022551117_1] | -
Nicotinate-nucleotide diphosphorylase (carboxylating) | 2 H+ + 5-Phospho-alpha-D-ribose 1-diphosphate + Quinolinate → CO2 + Nicotinate D-ribonucleotide + Diphosphate | cytosol | 2.4.2.19 | WP_022549579.1 | -
1,4-dihydroxy-2-naphthoate octaprenyltransferase | 1,4-Dihydroxy-2-naphthoate + H+ + All-trans-Octaprenyl diphosphate → 2-Demethylmenaquinol 8 + CO2 + Diphosphate | cytosol | 2.5.1.74 | WP_022551987.1 | -
S-adenosylmethione:2-demthylmenaquinole methyltransferase (menaquinone 8) | 2-Demethylmenaquinol 8 + S-Adenosyl-L-methionine → S-Adenosyl-L-homocysteine + H+ + Menaquinol 8 | cytosol | 2.1.1.163 | ubiE [WP_022551858_1] | -
Hydroxybenzoate octaprenyltransferase | 4-Hydroxybenzoate + All-trans-Octaprenyl diphosphate → 3-Octaprenyl-4-hydroxybenzoate + Diphosphate | cytosol | 2.5.1.39 | WP_022552076.1 | -
Octaprenyl-hydroxybenzoate decarboxylase | 3-Octaprenyl-4-hydroxybenzoate + H+ → 2-Octaprenylphenol + CO2 | cytosol | 4.1.1.98 | WP_022552112.1 | -
2-Octaprenylphenol hydroxylase | 2-Octaprenylphenol + 0.5 O2 → 2-Octaprenyl-6-hydroxyphenol | cytosol | - | WP_022551856.1 | -
Undecaprenyl diphosphate synthase | Farnesyl diphosphate + 8 Isopentenyl diphosphate → 8 Diphosphate + Undecaprenyl diphosphate | cytosol | 2.5.1, 2.5.1.31, 2.5.1. | QMG91_RS04945 [WP_022551285_1] | -
1-hydroxy-2-methyl-2-(E)-butenyl 4-diphosphate reductase (ipdp) | H+ + 1-hydroxy-2-methyl-2-(E)-butenyl 4-diphosphate + Nicotinamide adenine dinucleotide - reduced → H2O + Isopentenyl diphosphate + Nicotinamide adenine dinucleotide | cytosol | 1.17.1.2 | rpsA [WP_004406055_1] or WP_022589846.1 | -
2C-methyl-D-erythritol 2,4 cyclodiphosphate dehydratase | 2-C-methyl-D-erythritol 2,4-cyclodiphosphate + 2 Flavodoxin reduced + H+ → 2 Flavodoxin semi oxidized + 1-hydroxy-2-methyl-2-(E)-butenyl 4-diphosphate + H2O | cytosol | - | (ispG [WP_004401977_1] and WP_022549679.1) or (ispG [WP_004401977_1] and WP_022551332.1) | -
Pyridoxine 5'-phosphate synthase | 1-deoxy-D-xylulose 5-phosphate + Nicotinamide adenine dinucleotide + O-Phospho-4-hydroxy-L-threonine → CO2 + H+ + 2 H2O + Nicotinamide adenine dinucleotide - reduced + Pyridoxine 5'-phosphate + Phosphate | cytosol | - | WP_022551440.1 or (pdxJ [WP_004401321_1] and WP_022551544.1) | -
Pyridoxine 5'-phosphate oxidase | O2 + Pyridoxine 5'-phosphate → Hydrogen peroxide + Pyridoxal 5'-phosphate | cytosol | 1.4.3.5 | WP_022560553.1 or WP_022561585.1 | -
D-alanine transaminase | D-Alanine + Pyridoxal 5'-phosphate → Pyridoxamine 5'-phosphate + Pyruvate | cytosol | - | glyA [WP_004400820_1] or WP_022561270.1 or (glyA [WP_004400820_1] and WP_022561270.1) | -
Pyridoxamine 5'-phosphate oxidase | H2O + O2 + Pyridoxamine 5'-phosphate → Hydrogen peroxide + Ammonium + Pyridoxal 5'-phosphate | cytosol | 1.4.3.5 | WP_022560553.1 or WP_022561585.1 | -
Alanine transaminase | L-Alanine + Pyridoxal 5'-phosphate → Pyridoxamine 5'-phosphate + Pyruvate | cytosol | - | glyA [WP_004400820_1] or WP_022561270.1 or (glyA [WP_004400820_1] and WP_022561270.1) | -
Pyridoxal 5-phosphate phosphatase | H2O + Pyridoxal 5'-phosphate → Phosphate + Pyridoxal | cytosol | 3.1.3.74 | WP_022550852.1 or WP_022552096.1 or WP_022561330.1 | -
Pyridoxal kinase | ATP + Pyridoxal → ADP + H+ + Pyridoxal 5'-phosphate | cytosol | 2.7.1.35 | - | -
Pyridoxine 5-phosphate phosphatase | H2O + Pyridoxine 5'-phosphate → Phosphate + Pyridoxine | cytosol | 3.1.3.74 | WP_022550852.1 | -
Thiazole phosphate synthesis | ATP + L-Cysteine + 1-deoxy-D-xylulose 5-phosphate + L-Tyrosine → 4-Methyl-5-(2-phosphoethyl)-thiazole + L-Alanine + AMP + CO2 + H+ + H2O + Diphosphate + 4-Hydroxy-benzyl alcohol | cytosol | - | WP_022549929.1 or (WP_022549851.1 and WP_022549933.1 and WP_022552133.1 and WP_022552134.1 and WP_022552135.1) or (WP_004407685.1 and WP_022549933.1 and QMG91_RS03500 [WP_022551463_1] and WP_022552133.1 and WP_022552134.1 and WP_022552135.1) | -
Thiamine-phosphate diphosphorylase | 2-Methyl-4-amino-5-hydroxymethylpyrimidine diphosphate + 4-Methyl-5-(2-phosphoethyl)-thiazole + H+ → Diphosphate + Thiamin monophosphate | cytosol | 2.5.1.3 | thiD [WP_022549886_1] or WP_022550435.1 or WP_022552136.1 | -
Thiamine-phosphate kinase | ATP + Thiamin monophosphate → ADP + Thiamine diphosphate | cytosol | 2.7.4.16 | WP_022549929.1 or WP_022549933.1 | -
2-oxoglutarate decarboxylase | 2-Oxoglutarate + H+ + Thiamine diphosphate → CO2 + Succinate semialdehyde-thiamin diphosphate anion | cytosol | 4.1.1.71 | WP_022551228.1 | -
2-succinyl-6-hydroxy-2,4-cyclohexadiene 1-carboxylate synthase | Isochorismate + Succinate semialdehyde-thiamin diphosphate anion → 2-Succinyl-6-hydroxy-2,4-cyclohexadiene-1-carboxylate + Pyruvate + Thiamine diphosphate | cytosol | - | WP_022551228.1 | -
O-succinylbenzoate-CoA synthase | 2-Succinyl-6-hydroxy-2,4-cyclohexadiene-1-carboxylate → H2O + O-Succinylbenzoate | cytosol | 4.2.1.113 | WP_022550318.1 or WP_022551225.1 | -
O-succinylbenzoate-CoA ligase | ATP + Coenzyme A + O-Succinylbenzoate → AMP + Diphosphate + O-Succinylbenzoyl-CoA | cytosol | 6.2.1.26 | WP_022551224.1 | -
1,4-dihydroxy-2-napthoyl-CoA synthase | H+ + O-Succinylbenzoyl-CoA → 1,4-dihydroxy-2-napthoyl-CoA + H2O | cytosol | - | WP_022551226.1 | -
1,4-dihydroxy-2-napthoyl-CoA thioesterase | 1,4-dihydroxy-2-napthoyl-CoA + H2O → Coenzyme A + 1,4-Dihydroxy-2-naphthoate + H+ | cytosol | - | WP_022551121.1 | -
Naphthoate synthase | O-Succinylbenzoyl-CoA → Coenzyme A + 1,4-Dihydroxy-2-naphthoate | cytosol | 4.1.3.36 | WP_022551226.1 or WP_022560752.1 | -
Thiazole phosphate synthesis | ATP + Dehydroglycine + 1-deoxy-D-xylulose 5-phosphate + H+ + IscS with bound sulfur + Nicotinamide adenine dinucleotide phosphate - reduced → 4-Methyl-5-(2-phosphoethyl)-thiazole + AMP + CO2 + 2 H2O + IscS sulfur acceptor protein + Nicotinamide adenine dinucleotide phosphate + Diphosphate | cytosol | - | WP_004407685.1 and WP_022549933.1 and QMG91_RS03500 [WP_022551463_1] and WP_022552133.1 and WP_022552135.1 | -
ISC Cysteine desulfuration | L-Cysteine + IscS sulfur acceptor protein → L-Alanine + IscS with bound sulfur | cytosol | - | QMG91_RS03500 [WP_022551463_1] | -
ISC [2Fe-2S] regeneration | [2Fe-1S] desulfurated iron-sulfur cluster + IscS with bound sulfur + IscU scaffold protein → 4 H+ + IscS sulfur acceptor protein + IscU with bound [2Fe-2S] cluster | cytosol | - | iscU [WP_004401966_1] and QMG91_RS03500 [WP_022551463_1] | -
ISC [2Fe-2S] Synthesis II | Flavin adenine dinucleotide reduced + 2 Fe2+ + 2 IscS with bound sulfur + IscU with bound [2Fe-2S] cluster → Flavin adenine dinucleotide oxidized + 6 H+ + 2 IscS sulfur acceptor protein + IscU with two bound [2Fe-2S] clusters | cytosol | - | iscU [WP_004401966_1] and cyaY [WP_004408827_1] and QMG91_RS03500 [WP_022551463_1] | -
ISC [4Fe-4S] Reduction | Flavin adenine dinucleotide reduced + 2 H+ + IscU with two bound [2Fe-2S] clusters → Flavin adenine dinucleotide oxidized + IscU with bound [4Fe-4S] cluster | cytosol | - | iscU [WP_004401966_1] | -
ISC [4Fe-4S] Transfer | 4 H+ + IscU with bound [4Fe-4S] cluster → [4Fe-4S] iron-sulfur cluster + IscU scaffold protein | cytosol | - | iscU [WP_004401966_1] and iscA [WP_004401967_1] | -
Lipoate synthase | [4Fe-4S] iron-sulfur cluster + 2 S-Adenosyl-L-methionine + H+ + Nicotinamide adenine dinucleotide + Octanoate (protein bound) → [2Fe-2S] iron-sulfur cluster + 2 5'-Deoxyadenosine + 2 Fe2+ + Lipoate (protein bound) + 2 L-Methionine + Nicotinamide adenine dinucleotide - reduced | cytosol | - | lipA [WP_022551423_1] | -
Biotin synthase | [2Fe-2S] iron-sulfur cluster + S-Adenosyl-L-methionine + Dethiobiotin → [2Fe-1S] desulfurated iron-sulfur cluster + Biotin + 5'-Deoxyadenosine + H+ + L-Methionine | cytosol | - | bioB [WP_004406037_1] | -
SUF [2Fe-2S] regeneration | [2Fe-1S] desulfurated iron-sulfur cluster + ATP + H2O + SufBCD scaffold complex + SufSE with bound sulfur → ADP + 5 H+ + Phosphate + SufBCD with bound [2Fe-2S] cluster + SufSE sulfur acceptor complex | cytosol | - | sufB [WP_004404111_1] and sufC [WP_004404112_1] and sufD [WP_004404113_1] and WP_004404115.1 and WP_022562180.1 | -
SUF [2Fe-2S] Synthesis II | ATP + Flavin adenine dinucleotide reduced + 2 Fe2+ + H2O + SufBCD with bound [2Fe-2S] cluster + 2 SufSE with bound sulfur → ADP + Flavin adenine dinucleotide oxidized + 7 H+ + Phosphate + SufBCD with two bound [2Fe-2S] clusters + 2 SufSE sulfur acceptor complex | cytosol | - | sufB [WP_004404111_1] and sufC [WP_004404112_1] and sufD [WP_004404113_1] and WP_004404115.1 and cyaY [WP_004408827_1] and WP_022562180.1 | -
SUF [4Fe-4S] Reduction | Flavin adenine dinucleotide reduced + 2 H+ + SufBCD with two bound [2Fe-2S] clusters → Flavin adenine dinucleotide oxidized + SufBCD with bound [4Fe-4S] cluster | cytosol | - | sufB [WP_004404111_1] and sufC [WP_004404112_1] and sufD [WP_004404113_1] | -
SUF [4Fe-4S] Transfer | 4 H+ + SufBCD with bound [4Fe-4S] cluster → [4Fe-4S] iron-sulfur cluster + SufBCD scaffold complex | cytosol | - | QMG91_RS27855 [WP_004404109_1] and sufB [WP_004404111_1] and sufC [WP_004404112_1] and sufD [WP_004404113_1] | -
SUF Cysteine desulfuration | L-Cysteine + SufSE sulfur acceptor complex → L-Alanine + SufSE with bound sulfur | cytosol | - | WP_004404115.1 and WP_022562180.1 | -
SUF [2Fe-2S] Transfer | 4 H+ + SufBCD with bound [2Fe-2S] cluster → [2Fe-2S] iron-sulfur cluster + SufBCD scaffold complex | cytosol | - | QMG91_RS27855 [WP_004404109_1] and sufB [WP_004404111_1] and sufC [WP_004404112_1] and sufD [WP_004404113_1] | -
Biotin synthase | Dethiobiotin + 2 Sulfur ⇌ Biotin + Hydrogen sulfide | cytosol | 2.8.1.6 | - | -
5'-deoxyadenosine nuclosidase | 5'-Deoxyadenosine + H2O → 5'-deoxyribose + Adenine | cytosol | - | mtnN [WP_004397805_1] | -
Ferrochelatase | Fe2+ + Protoporphyrin → 2 H+ + Protoheme | cytosol | 4.99.1.1 | WP_022551349.1 | -
Sirohydrochlorin ferrochelatase | Fe2+ + Sirohydrochlorin → 3 H+ + Siroheme | cytosol | 4.99.1.4 | WP_038199874.1 | -
ISC [2Fe-2S] Transfer | 4 H+ + IscU with bound [2Fe-2S] cluster → [2Fe-2S] iron-sulfur cluster + IscU scaffold protein | cytosol | - | iscU [WP_004401966_1] and iscA [WP_004401967_1] | -
MoaD sulfuration (nadh, assumed) | IscS with bound sulfur + MoaD Protein with bound AMP + Nicotinamide adenine dinucleotide - reduced → AMP + IscS sulfur acceptor protein + MoaD Protein with thiocarboxylate + Nicotinamide adenine dinucleotide | cytosol | - | moaD [WP_004408164_1] and QMG91_RS03500 [WP_022551463_1] | -
Molybdopterin synthase | Cyclic pyranopterin monophosphate + Cu2+ + 2 MoaD Protein with thiocarboxylate → 5 H+ + 2 MoaD Protein with carboxylate + Molybdopterin | cytosol | - | moaD [WP_004408164_1] and WP_022550097.1 | -
Molybdopterin synthase sulfurylase | ATP + H+ + MoaD Protein with carboxylate → MoaD Protein with bound AMP + Diphosphate | cytosol | - | WP_022561356.1 | -
Molybdopterin adenylyltransferase | ATP + H+ + Molybdopterin → Adenylated molybdopterin + Diphosphate | cytosol | 2.7.7.75 | moaB [WP_004408168_1] | -
Bis-molybdenum cofactor synthase | Molybdenum cofactor + Adenylated molybdopterin → AMP + Bis-molybdenum cofactor + Cu2+ | cytosol | - | WP_022561357.1 | -
Bis-molybdopterin guanine dinucleotide synthase (single GDP) | Bis-molybdenum cofactor + GTP + H+ → Bis-molybdopterin mono-guanine dinucleotide + Diphosphate | cytosol | - | WP_022550675.1 or WP_022550708.1 | -
Bis-molybdopterin guanine dinucleotide synthase | Bis-molybdopterin mono-guanine dinucleotide + GTP + H+ → Bis-molybdopterin guanine dinucleotide + Diphosphate | cytosol | - | WP_022550675.1 or WP_022550708.1 | -
Molybdenum cofactor synthase | 2 H+ + Molybdate + Adenylated molybdopterin → AMP + Cu2+ + H2O + Molybdenum cofactor | cytosol | - | WP_022561357.1 | -
Gamma-glutamylcysteine synthetase | ATP + L-Cysteine + L-Glutamate → ADP + Gamma-L-Glutamyl-L-cysteine + H+ + Phosphate | cytosol | 6.3.2.2 | WP_022549568.1 or WP_022562030.1 | -
Glutathione synthetase | ATP + Gamma-L-Glutamyl-L-cysteine + Glycine → ADP + Reduced glutathione + H+ + Phosphate | cytosol | 6.3.2.3 | WP_022549509.1 | -
Formaldehyde glutathione ligase (spontaneous) | Formaldehyde + Reduced glutathione ⇌ Hydroxymethylglutathione | cytosol | 4.4.1.22 | none (spontaneous) | -
Formaldehyde dehydrogenase | Hydroxymethylglutathione + Nicotinamide adenine dinucleotide ⇌ S-Formylglutathione + H+ + Nicotinamide adenine dinucleotide - reduced | cytosol | 1.1.1, 1.1.1.284 | WP_022549912.1 | -
S-Formylglutathione hydralase | S-Formylglutathione + H2O → Formate + Reduced glutathione + H+ | cytosol | 3.1.2.12 | WP_022549911.1 | -
Glutathione oxidoreductase | Oxidized glutathione + H+ + Nicotinamide adenine dinucleotide phosphate - reduced ⇌ 2 Reduced glutathione + Nicotinamide adenine dinucleotide phosphate | cytosol | 1.8.1.7 | WP_022551885.1 | -
Glutamyl-tRNA synthetase | ATP + L-Glutamate + TRNA (Glu) → AMP + L-Glutamyl-tRNA(Glu) + Diphosphate | cytosol | 6.1.1.24 | WP_022551380.1 or WP_022551492.1 or WP_022551842.1 | -
Glutamyl-tRNA reductase | L-Glutamyl-tRNA(Glu) + H+ + Nicotinamide adenine dinucleotide phosphate - reduced → L-Glutamate 1-semialdehyde + Nicotinamide adenine dinucleotide phosphate + TRNA (Glu) | cytosol | 1.2.1.70 | hemA [WP_004401508_1] | -
Glutamate-1-semialdehyde aminotransferase | L-Glutamate 1-semialdehyde ⇌ 5-Amino-4-oxopentanoate | cytosol | 5.4.3.8 | WP_022551474.1 | -
Porphobilinogen synthase | 2 5-Amino-4-oxopentanoate → H+ + 2 H2O + Porphobilinogen | cytosol | 4.2.1.24 | hemB [WP_004404944_1] | -
Hydroxymethylbilane synthase | H2O + 4 Porphobilinogen → Hydroxymethylbilane + 4 Ammonium | cytosol | 4.3.1.8 | WP_022552107.1 | -
Uroporphyrinogen-III synthase | Hydroxymethylbilane → H2O + Uroporphyrinogen III | cytosol | 4.2.1.75 | WP_022552108.1 | -
Uroporphyrinogen methyltransferase | 2 S-Adenosyl-L-methionine + Uroporphyrinogen III → 2 S-Adenosyl-L-homocysteine + Dihydrosirohydrochlorin + H+ | cytosol | 2.1.1.107 | WP_022552109.1 or WP_038199874.1 | -
Sirohydrochlorin dehydrogenase (NAD) | Dihydrosirohydrochlorin + Nicotinamide adenine dinucleotide → H+ + Nicotinamide adenine dinucleotide - reduced + Sirohydrochlorin | cytosol | 1.3.1.76 | WP_038199874.1 | -
Uroporphyrinogen decarboxylase (uroporphyrinogen III) | 4 H+ + Uroporphyrinogen III → 4 CO2 + Coproporphyrinogen III | cytosol | 4.1.1.37 | WP_004402061.1 | -
Coproporphyrinogen oxidase (O2 required) | Coproporphyrinogen III + 2 H+ + O2 → 2 CO2 + 2 H2O + Protoporphyrinogen IX | cytosol | 1.3.3.3 | WP_022551180.1 or WP_022552141.1 | -
Protoporphyrinogen oxidase (aerobic) | 1.5 O2 + Protoporphyrinogen IX → 3 H2O + Protoporphyrin | cytosol | 1.3.3.4 | WP_022549498.1 or WP_022551396.1 | -
Protoporphyrinogen oxidase (anaerobic) | 3 Fumarate + Protoporphyrinogen IX → Protoporphyrin + 3 Succinate | cytosol | 1.3.3.4 | WP_022549498.1 | -
Oxygen Independent coproporphyrinogen-III oxidase | 2 S-Adenosyl-L-methionine + Coproporphyrinogen III → 2 CO2 + 2 5'-Deoxyadenosine + 2 L-Methionine + Protoporphyrinogen IX | cytosol | 1.3.99.22 | WP_022549503.1 or WP_022551850.1 | -
O-Phospho-4-hydroxy-L-threonine:2-oxoglutarate aminotransferase | L-Glutamate + 2-Oxo-3-hydroxy-4-phosphobutanoate ⇌ 2-Oxoglutarate + O-Phospho-4-hydroxy-L-threonine | cytosol | 2.6.1.52 | WP_022550251.1 | -
2-succinyl-5-enolpyruvyl-6-hydroxy-3-cyclohexene-1-carboxylate synthase | 2-Oxoglutarate + H+ + Isochorismate → 2-succinyl-5-enolpyruvyl-6-hydroxy-3-cyclohexene-1-carboxylate + CO2 | cytosol | 2.2.1.9 | WP_022551228.1 | -
2-succinyl-6-hydroxy-2,4-cyclohexadiene 1-carboxylate synthase | 2-succinyl-5-enolpyruvyl-6-hydroxy-3-cyclohexene-1-carboxylate → 2-Succinyl-6-hydroxy-2,4-cyclohexadiene-1-carboxylate + Pyruvate | cytosol | 4.2.99.20 | WP_022551227.1 | -
4-Hydroxy-L-threonine synthase | H2O + O-Phospho-4-hydroxy-L-threonine → 4-Hydroxy-L-threonine + Phosphate | cytosol | 4.2.3.1 | WP_022549661.1 | -
4-Hydroxy-L-threonine kinase | 4-Hydroxy-L-threonine + ATP → ADP + H+ + O-Phospho-4-hydroxy-L-threonine | cytosol | 2.7.1 | WP_022549660.1 | -
4-amino-2-methyl-5-phosphomethylpyrimidine synthetase | 5-amino-1-(5-phospho-D-ribosyl)imidazole + H2O → 4-Amino-2-methyl-5-phosphomethylpyrimidine + 2 Formate + 4 H+ | cytosol | - | thiC [WP_004407669_1] | -
Phosphomethylpyrimidine kinase | 4-Amino-2-methyl-5-phosphomethylpyrimidine + ATP → 2-Methyl-4-amino-5-hydroxymethylpyrimidine diphosphate + ADP | cytosol | 2.7.4.7 | thiD [WP_022549886_1] or WP_022550440.1 | -
2-Methyl-4-amino-5-hydroxymethylpyrimidine diphosphatase | 2-Methyl-4-amino-5-hydroxymethylpyrimidine diphosphate + H2O → 4-Amino-2-methyl-5-phosphomethylpyrimidine + H+ + Phosphate | cytosol | - | WP_022561330.1 | -
4-amino-2-methyl-5-phosphomethylpyrimidine synthetase | 5-amino-1-(5-phospho-D-ribosyl)imidazole + H2O + Nicotinamide adenine dinucleotide → 4-Amino-2-methyl-5-phosphomethylpyrimidine + 2 Formate + 3 H+ + Nicotinamide adenine dinucleotide - reduced | cytosol | - | thiC [WP_004407669_1] | -
Aspartate 1-decarboxylase | L-Aspartate + H+ → Beta-Alanine + CO2 | cytosol | 4.1.1.15 | WP_022550239.1 | -
Pantothenate synthase | Beta-Alanine + ATP + (R)-Pantoate → AMP + H+ + (R)-Pantothenate + Diphosphate | cytosol | 6.3.2.1 | WP_022551494.1 | -
Pantothenate kinase | ATP + (R)-Pantothenate → D-4'-Phosphopantothenate + ADP + H+ | cytosol | 2.7.1.33 | WP_022594526.1 | -
Phosphopantothenate-cysteine ligase | D-4'-Phosphopantothenate + CTP + L-Cysteine → N-((R)-4-Phosphopantothenoyl)-L-cysteine + CMP + H+ + Diphosphate | cytosol | 6.3.2.5 | WP_022552055.1 | -
Phosphopantothenoylcysteine decarboxylase | N-((R)-4-Phosphopantothenoyl)-L-cysteine + H+ → CO2 + Pantetheine 4'-phosphate | cytosol | 4.1.1.36 | WP_022552055.1 | -
Pantetheine-phosphate adenylyltransferase | ATP + H+ + Pantetheine 4'-phosphate → Dephospho-CoA + Diphosphate | cytosol | 2.7.7.3 | coaD [WP_022552050_1] | -
Dephospho-CoA kinase | ATP + Dephospho-CoA → ADP + Coenzyme A + H+ | cytosol | 2.7.1.24 | WP_022549574.1 | -
L-aspartate oxidase | L-Aspartate + Ubiquinone-8 → H+ + Iminoaspartate + Ubiquinol-8 | cytosol | - | nadB [WP_004401331_1] | -
L-aspartate oxidase | L-Aspartate + Fumarate → H+ + Iminoaspartate + Succinate | cytosol | 1.5.99 | nadB [WP_004401331_1] | -
L-aspartate oxidase | L-Aspartate + O2 → H+ + Hydrogen peroxide + Iminoaspartate | cytosol | 1.4.3.16 | nadB [WP_004401331_1] | -
Biotin synthase (ala-L producing) | L-Cysteine + Dethiobiotin → L-Alanine + Biotin + 2 H+ | cytosol | - | bioB [WP_004406037_1] | -
Biotin synthase | S-Adenosyl-L-methionine + Dethiobiotin + Sulfur → Biotin + 5'-Deoxyadenosine + H+ + L-Methionine | cytosol | 2.8.1.6 | bioB [WP_004406037_1] | -
Cobinamide adenyltransferase | ATP + Cobinamide + H+ ⇌ Adenosyl cobinamide + Inorganic triphosphate | cytosol | 2.5.1.17 | WP_022551199.1 | -
Cob(I)alamin adenosyltransferase | ATP + Cob(I)alamin + H+ ⇌ Adenosylcobalamin + Inorganic triphosphate | cytosol | 2.5.1.17 | WP_022551199.1 | -
Cobinamide adenyltransferase | ATP + Cobinamide + H2O → Adenosyl cobinamide + Phosphate + Diphosphate | cytosol | - | WP_022551199.1 | -
Cob(I)alamin adenosyltransferase | ATP + Cob(I)alamin + H2O → Adenosylcobalamin + Phosphate + Diphosphate | cytosol | 2.5.1.17 | WP_022551199.1 | -
Chorismate pyruvate lyase | Chorismate → 4-Hydroxybenzoate + Pyruvate | cytosol | 4.1.3.40 | QMG91_RS17505 [WP_022552077_1] | -
Cyclic pyranopterin monophosphate synthase | GTP + H2O → Cyclic pyranopterin monophosphate + Diphosphate | cytosol | 4.1.99.18 | moaC [WP_004408166_1] and moaA [WP_022591758_1] | -
3,4-Dihydroxy-2-butanone-4-phosphate synthase | D-Ribulose 5-phosphate → 3,4-dihydroxy-2-butanone 4-phosphate + Formate + H+ | cytosol | 4.1.99.12 | QMG91_RS07140 [WP_004399766_1] or ribBA [WP_004408442_1] or ribB [WP_022551438_1] | -
Riboflavin synthase | 4-(1-D-Ribitylamino)-5-aminouracil + 3,4-dihydroxy-2-butanone 4-phosphate → 6,7-Dimethyl-8-(1-D-ribityl)lumazine + 2 H2O + Phosphate | cytosol | 2.5.1.78 | ribH [WP_004408440_1] or WP_022550667.1 | -
Riboflavin synthase | 2 6,7-Dimethyl-8-(1-D-ribityl)lumazine → 4-(1-D-Ribitylamino)-5-aminouracil + Riboflavin | cytosol | 2.5.1.9 | ribH [WP_004408440_1] or QMG91_RS13425 [WP_022549925_1] | -
Flavin reductase | H+ + Nicotinamide adenine dinucleotide phosphate - reduced + Riboflavin → Nicotinamide adenine dinucleotide phosphate + Reduced riboflavin | cytosol | 1.5.1.41 | WP_022552111.1 or (cysI [WP_004405225_1] and WP_038199315.1) | -
Flavin reductase (NAD) | H+ + Nicotinamide adenine dinucleotide - reduced + Riboflavin → Nicotinamide adenine dinucleotide + Reduced riboflavin | cytosol | 1.5.1.41 | WP_022552111.1 | -
Riboflavin kinase | ATP + Riboflavin → ADP + FMN + H+ | cytosol | 2.7.1.26 | WP_004397920.1 or WP_022561633.1 | -
FMN adenylyltransferase | ATP + FMN + H+ → Flavin adenine dinucleotide oxidized + Diphosphate | cytosol | 2.7.7.2 | WP_004397920.1 | -
FMN reductase | FMN + H+ + Nicotinamide adenine dinucleotide - reduced → Reduced FMN + Nicotinamide adenine dinucleotide | cytosol | 1.5.1.42 | WP_022552111.1 or WP_022561652.1 | -
FMN reductase | FMN + H+ + Nicotinamide adenine dinucleotide phosphate - reduced → Reduced FMN + Nicotinamide adenine dinucleotide phosphate | cytosol | 1.5.1.39 | WP_022552111.1 or (cysI [WP_004405225_1] and WP_038199315.1) | -
1-Deoxy-D-xylulose kinase | ATP + 1-deoxy-D-xylulose → ADP + 1-deoxy-D-xylulose 5-phosphate + H+ | cytosol | 2.7.1 | WP_022550688.1 | -
Erythrose 4-phosphate dehydrogenase | D-Erythrose 4-phosphate + H2O + Nicotinamide adenine dinucleotide ⇌ 4-Phospho-D-erythronate + 2 H+ + Nicotinamide adenine dinucleotide - reduced | cytosol | 1.2.1.72 | epd [WP_004401349_1] or gap [WP_004402194_1] or WP_022552092.1 | -
Erythronate 4-phosphate (4per) dehydrogenase | 4-Phospho-D-erythronate + Nicotinamide adenine dinucleotide ⇌ H+ + Nicotinamide adenine dinucleotide - reduced + 2-Oxo-3-hydroxy-4-phosphobutanoate | cytosol | 1.1.1.290 | WP_022550020.1 or WP_022550579.1 | -
FAD reductase | Flavin adenine dinucleotide oxidized + H+ + Nicotinamide adenine dinucleotide - reduced → Flavin adenine dinucleotide reduced + Nicotinamide adenine dinucleotide | cytosol | 1.5.1.45 | WP_022552111.1 or hpaC [WP_022562062_1] | -
FAD reductase | Flavin adenine dinucleotide oxidized + H+ + Nicotinamide adenine dinucleotide phosphate - reduced → Flavin adenine dinucleotide reduced + Nicotinamide adenine dinucleotide phosphate | cytosol | 1.5.1.45 | cysI [WP_004405225_1] and WP_038199315.1 | -
Fe(III) reduction | Flavin adenine dinucleotide reduced + 2 Fe3+ → Flavin adenine dinucleotide oxidized + 2 Fe2+ + 2 H+ | cytosol | - | WP_022552111.1 | -
GDP diphosphokinase | ATP + GDP → AMP + H+ + Guanosine 3',5'-bis(diphosphate) | cytosol | 2.7.6.5 | spoT [WP_004405948_1] or WP_022549542.1 | -
Guanosine-3',5'-bis(diphosphate) 3'-diphosphatase | H2O + Guanosine 3',5'-bis(diphosphate) → GDP + Diphosphate | cytosol | 3.1.7.2 | spoT [WP_004405948_1] | -
Glutathione hydralase (periplasmic) | Reduced glutathione + H2O → Cys-Gly + L-Glutamate | periplasm | 3.4.19, 3.4.19.13 | WP_022562030.1 | -
GTP cyclohydrolase I | GTP + H2O → 2-Amino-4-hydroxy-6-(erythro-1,2,3-trihydroxypropyl)dihydropteridine triphosphate + Formate + H+ | cytosol | 3.5.4.16 | WP_004407808.1 | -
Dihydroneopterin triphosphate pyrophosphatase | 2-Amino-4-hydroxy-6-(erythro-1,2,3-trihydroxypropyl)dihydropteridine triphosphate + H2O → Dihydroneopterin monophosphate + H+ + Diphosphate | cytosol | 3.6.1.67 | rppH [WP_004397908_1] or WP_004408891.1 or WP_022550452.1 or WP_022550731.1 or recQ [WP_022552124_1] | -
Dihydroneopterin monophosphate dephosphorylase | Dihydroneopterin monophosphate + H2O → Dihydroneopterin + Phosphate | cytosol | 3.6.1.- | rppH [WP_004397908_1] or WP_022550731.1 or recQ [WP_022552124_1] | -
Dihydroneopterin aldolase reversible | Dihydroneopterin ⇌ 6-hydroxymethyl dihydropterin + Glycolaldehyde | cytosol | 4.1.2.25 | WP_004401869.1 | -
6-hydroxymethyl-dihydropterin pyrophosphokinase | 6-hydroxymethyl dihydropterin + ATP → 6-hydroxymethyl-dihydropterin pyrophosphate + AMP + H+ | cytosol | 2.7.6.3 | WP_004401894.1 | -
GTP cyclohydrolase II (25drapp) | GTP + 3 H2O → 2,5-Diamino-6-(ribosylamino)-4-(3H)-pyrimidinone 5'-phosphate + Formate + 2 H+ + Diphosphate | cytosol | 3.5.4.25 | QMG91_RS07140 [WP_004399766_1] or ribBA [WP_004408442_1] | -
Diaminohydroxyphosphoribosylaminopryrimidine deaminase (25drapp) | 2,5-Diamino-6-(ribosylamino)-4-(3H)-pyrimidinone 5'-phosphate + H+ + H2O → 5-Amino-6-(5'-phosphoribosylamino)uracil + Ammonium | cytosol | 3.5.4.26 | WP_022549924.1 or WP_022560931.1 | -
5-amino-6-(5-phosphoribosylamino)uracil reductase | 5-Amino-6-(5'-phosphoribosylamino)uracil + H+ + Nicotinamide adenine dinucleotide phosphate - reduced → 5-Amino-6-(5'-phosphoribitylamino)uracil + Nicotinamide adenine dinucleotide phosphate | cytosol | 1.1.1.193 | WP_022549924.1 or WP_022560931.1 | -
Pyrimidine phosphatase | 5-Amino-6-(5'-phosphoribitylamino)uracil + H2O → 4-(1-D-Ribitylamino)-5-aminouracil + Phosphate | cytosol | 3.1.3.- | - | -
GTP diphosphokinase | ATP + GTP → AMP + Guanosine 3'-diphosphate 5'-triphosphate + H+ | cytosol | 2.7.6.5 | WP_022549542.1 | -
Guanosine 3'-diphosphate 5'-triphosphate 3'-diphosphatase | Guanosine 3'-diphosphate 5'-triphosphate + H2O → GTP + Diphosphate | cytosol | 3.1.7.2 | spoT [WP_004405948_1] | -
Guanosine-5'-triphosphate,3'-diphosphate diphosphatase | Guanosine 3'-diphosphate 5'-triphosphate + H2O → H+ + Phosphate + Guanosine 3',5'-bis(diphosphate) | cytosol | 3.6.1.40 | WP_022549737.1 or WP_022552115.1 | -
Hydroxyethylthiazole kinase | 4-Methyl-5-(2-hydroxyethyl)-thiazole + ATP → 4-Methyl-5-(2-phosphoethyl)-thiazole + ADP + H+ | cytosol | 2.7.1.50 | WP_022550436.1 | -
Hydroxymethylpyrimidine kinase (ATP) | 4-Amino-5-hydroxymethyl-2-methylpyrimidine + ATP → 4-Amino-2-methyl-5-phosphomethylpyrimidine + ADP + H+ | cytosol | 2.7.1.49 | thiD [WP_022549886_1] or WP_022550440.1 or WP_022551367.1 | -
Isochorismate synthase | Chorismate ⇌ Isochorismate | cytosol | 5.4.4.2 | WP_022551229.1 or WP_022561040.1 | -
Isochorismatase | H2O + Isochorismate → 2,3-Dihydro-2,3-dihydroxybenzoate + Pyruvate | cytosol | 3.3.2.1 | WP_022561037.1 | -
2,3-dihydro-2,3-dihydroxybenzoate dehydrogenase | 2,3-Dihydro-2,3-dihydroxybenzoate + Nicotinamide adenine dinucleotide ⇌ 2,3-Dihydroxybenzoate + H+ + Nicotinamide adenine dinucleotide - reduced | cytosol | 1.3.1.28 | WP_022561041.1 | -
2,3-dihydroxybenzoate adenylate synthase | 2,3-Dihydroxybenzoate + ATP + H+ → (2,3-Dihydroxybenzoyl)adenylate + Diphosphate | cytosol | 2.7.7.58 | WP_038199870.1 | -
Enterochelin synthase | 3 (2,3-Dihydroxybenzoyl)adenylate + 3 L-seryl-AMP → 6 AMP + Enterochelin + 9 H+ | cytosol | - | WP_022561051.1 | -
Enterochelin synthase | 3 (2,3-Dihydroxybenzoyl)adenylate + 3 L-seryl-AMP → 6 AMP + Enterochelin + 6 H+ | cytosol | - | WP_022561051.1 | -
Lipoyl(octanoyl) transferase | H+ + Octanoyl-ACP (n-C8:0ACP) → Acyl carrier protein + Octanoate (protein bound) | cytosol | - | WP_022551422.1 | -
3-methyl-2-oxobutanoate hydroxymethyltransferase | 3-Methyl-2-oxobutanoate + H2O + 5,10-Methylenetetrahydrofolate → 2-Dehydropantoate + 5,6,7,8-Tetrahydrofolate | cytosol | 2.1.2.11 | panB [WP_004401893_1] | -
2-dehydropantoate 2-reductase | 2-Dehydropantoate + H+ + Nicotinamide adenine dinucleotide phosphate - reduced → Nicotinamide adenine dinucleotide phosphate + (R)-Pantoate | cytosol | 1.1.1.169 | WP_022549852.1 or WP_022551910.1 | -
NAD diphosphatase | H2O + Nicotinamide adenine dinucleotide → AMP + 2 H+ + NMN | cytosol | 3.6.1.9 | WP_022551364.1 or WP_022551810.1 | -
Nicotinamide-nucleotide adenylyltransferase | ATP + H+ + NMN → Nicotinamide adenine dinucleotide + Diphosphate | cytosol | 2.7.7.18 | - | -
NAD kinase | ATP + Nicotinamide adenine dinucleotide → ADP + H+ + Nicotinamide adenine dinucleotide phosphate | cytosol | 2.7.1.23 | WP_022549904.1 | -
NAD synthase (nh3) | ATP + Deamino-NAD+ + Ammonium → AMP + H+ + Nicotinamide adenine dinucleotide + Diphosphate | cytosol | 6.3.1.5 | WP_022561221.1 | -
Nmn hydrolysis | H2O + NMN → Phosphate + N Ribosylnicotinamide C11H15N2O5 | extracellular space | 3.1.3.5 | cysI [WP_004405225_1] | -
Nicotinamidase | H2O + Nicotinamide → Nicotinate + Ammonium | cytosol | 3.5.1.19 | WP_022560842.1 or WP_022561848.1 or WP_038200103.1 | -
Octanoate non-lipoylated apo domain ligase | ATP + H+ + Octanoate (n-C8:0) → AMP + Octanoate (protein bound) + Diphosphate | cytosol | - | WP_004407062.1 | -
(L-seryl)adenylate synthase | ATP + H+ + L-Serine ⇌ Diphosphate + L-seryl-AMP | cytosol | - | WP_022552064.1 or WP_022560737.1 or WP_022609621.1 | -
Thiamine kinase | ATP + Thiamin → ADP + H+ + Thiamin monophosphate | cytosol | 2.7.1.89 | WP_022609482.1 | -
Tyrosine lyase | S-Adenosyl-L-methionine + Nicotinamide adenine dinucleotide phosphate - reduced + L-Tyrosine → P-Cresol + 5'-Deoxyadenosine + Dehydroglycine + H+ + L-Methionine + Nicotinamide adenine dinucleotide phosphate | cytosol | 4.1.99.19 | WP_022552134.1 | -

Subsystem: Cofactor and Prosthetic Group Biosynthesis